UDP-alpha-D-glucuronate biosynthesis in Beutenbergia cavernae DSM 12333

Class: Nucleotide-sugar biosynthesis. Proteins placed by automatic annotation (unreviewed entries).

Sub-pathway: UDP-alpha-D-glucuronate from UDP-alpha-D-glucose
Step 1 of 1: UDP-glucose 6-dehydrogenase (EC 1.1.1.22). Genes: Bcav_1006 (C5C081), Bcav_1163 (C5C119)
  UDP-alpha-D-glucose + 2 NAD(+) + H2O = UDP-alpha-D-glucuronate + 2 NADH + 3 H(+) [RHEA:23596]
